Cobalamin transport and metabolism - Nostoc flagelliforme
KEGG pathway nfl04980
Organism: Nostoc flagelliforme (Prokaryotes > Bacteria > Cyanobacteriota > Nostoc)
Genes are placed on KEGG's reference pathway by orthology. The organism may not use every step.
Class: Organismal Systems > Digestive system

## Interactions and regulation (reference wiring, genes placed by orthology)
- Key: -> activation, -| inhibition, => induced expression, =| repressed expression, --- binding, -+- dissociation, ..> indirect effect, -/- lost interaction, ... state change.
- COO91_03264 [MMAB] -> Cob(II)alamin (binding/association)

## Genes
- COO91_03264: MMAB, cob [K00798; EC 2.5.1.17]
- COO91_04899: metH, 5-methyltetrahydrofolate--homocysteine methyltransferase [K00548; EC 2.1.1.13]
